Organism: Paracoccus lichenicola. Proteins placed by automatic annotation (unreviewed entries).

Member: glycine hydroxymethyltransferase (EC 2.1.2.1); D-alanine 2-hydroxymethyltransferase (EC 2.1.2.7). Genes: glyA (GIY56_13725, A0A6L6HQ88), glyA (GIY56_16400, A0A6L6HUC2)
  (6R)-5,10-methylene-5,6,7,8-tetrahydrofolate + glycine + H2O = (6S)-5,6,7,8-tetrahydrofolate + L-serine [RHEA:15481]
  (6R)-5,10-methylene-5,6,7,8-tetrahydrofolate + D-alanine + H2O = 2-methylserine + (6S)-5,6,7,8-tetrahydrofolate [RHEA:10064]
Member: methylenetetrahydrofolate reductase (NADH) (EC 1.5.1.54); methylenetetrahydrofolate reductase [NAD(P)H] (EC 1.5.1.20). Genes: metF (GIY56_08705, A0A6L6HQN8)
  (6S)-5-methyl-5,6,7,8-tetrahydrofolate + NAD(+) = (6R)-5,10-methylene-5,6,7,8-tetrahydrofolate + NADH + H(+) [RHEA:19821]
Member: formate--tetrahydrofolate ligase (EC 6.3.4.3). Genes: fhs (GIY56_00720, A0A6L6HI31)
  (6S)-5,6,7,8-tetrahydrofolate + formate + ATP = (6R)-10-formyltetrahydrofolate + ADP + phosphate [RHEA:20221]
Member: methenyltetrahydrofolate cyclohydrolase (EC 3.5.4.9); methylenetetrahydrofolate dehydrogenase (NADP(+)) (EC 1.5.1.5). Genes: folD (GIY56_11465, A0A6L6HRC9)
  (6R)-5,10-methenyltetrahydrofolate + H2O = (6R)-10-formyltetrahydrofolate + H(+) [RHEA:23700]
  (6R)-5,10-methylene-5,6,7,8-tetrahydrofolate + NADP(+) = (6R)-5,10-methenyltetrahydrofolate + NADPH [RHEA:22812]

Pathway: tetrahydrofolate interconversion (one-carbon metabolism) in Paracoccus lichenicola.
